Organism: Couchioplanes caeruleus TL65, genome GCF_023499255.1 (Actinomycetota); 7 of 8 orthologous groups of one pathway present.

- UbiE, Ubiquinone/menaquinone biosynthesis C-methylase UbiE/MenG (COG2226): COUCH_RS01825 (WP_249610382.1, 237 aa), COUCH_RS04420 (WP_249610817.1, 282 aa), COUCH_RS04925 (WP_249610908.1, 245 aa), COUCH_RS05500 (WP_249611010.1, 371 aa), COUCH_RS05810 (WP_249611067.1, 246 aa), COUCH_RS05940 (WP_249611090.1, 262 aa), COUCH_RS10730 (WP_249611920.1, 279 aa), COUCH_RS11425 (WP_249612050.1, 276 aa), COUCH_RS11715 (WP_249612102.1, 214 aa), COUCH_RS14745 (WP_249612644.1, 217 aa), COUCH_RS15890 (WP_249612852.1, 343 aa), COUCH_RS17370 (WP_249613133.1, 254 aa), COUCH_RS17665 (WP_249613189.1, 215 aa), COUCH_RS17725 (WP_249613200.1, 282 aa), COUCH_RS19680 (WP_249606641.1, 222 aa), COUCH_RS20030 (WP_249606707.1, 279 aa), COUCH_RS20250 (WP_249606751.1, 200 aa), COUCH_RS20460 (WP_249606787.1, 212 aa), COUCH_RS20655 (WP_249606823.1, 268 aa), COUCH_RS20840 (WP_249606857.1, 238 aa), COUCH_RS24930 (WP_249607624.1, 236 aa), COUCH_RS25095 (WP_249607655.1, 257 aa), COUCH_RS25155 (WP_275979977.1, 157 aa), COUCH_RS25960 (WP_249607817.1, 264 aa), COUCH_RS27775 (WP_249608167.1, 259 aa), COUCH_RS29235 (WP_249608426.1, 271 aa), COUCH_RS29485 (WP_249608475.1, 248 aa), COUCH_RS29495 (WP_249608478.1, 288 aa), COUCH_RS30605 (WP_249608670.1, 266 aa), COUCH_RS31115 (WP_249608763.1, 270 aa), COUCH_RS33935 (WP_249609245.1, 229 aa), COUCH_RS34265 (WP_249609302.1, 244 aa), COUCH_RS35435 (WP_249609493.1, 200 aa), COUCH_RS38090 (WP_275980049.1, 231 aa)
- CypX, Cytochrome P450 (COG2124; EC 1.14.14.46): COUCH_RS11035 (WP_249611978.1, 390 aa), COUCH_RS12520 (WP_249612251.1, 355 aa), COUCH_RS13470 (WP_249612415.1, 402 aa), COUCH_RS14255 (WP_249612550.1, 423 aa), COUCH_RS16135 (WP_249612900.1, 441 aa), COUCH_RS16140 (WP_249612901.1, 398 aa), COUCH_RS16155 (WP_249612904.1, 412 aa), COUCH_RS16170 (WP_249612907.1, 410 aa), COUCH_RS16390 (WP_249612949.1, 394 aa), COUCH_RS17090 (WP_249613079.1, 401 aa), COUCH_RS21145 (WP_249606907.1, 408 aa), COUCH_RS21855 (WP_249607037.1, 399 aa), COUCH_RS25875 (WP_249607801.1, 434 aa), COUCH_RS28140 (WP_249608234.1, 395 aa), COUCH_RS30000 (WP_249608564.1, 477 aa), COUCH_RS32720 (WP_249609036.1, 286 aa), COUCH_RS33505 (WP_249609177.1, 399 aa), COUCH_RS33575 (WP_249609190.1, 407 aa), COUCH_RS36315 (WP_249609650.1, 403 aa)
  a C2-C8-saturated long-chain fatty acyl-[ACP] + 2 reduced [flavodoxin] + 3 O2 = 6-carboxyhexanoyl-[ACP] + a fatty aldehyde + 2 oxidized [flavodoxin] + 3 H2O + 3 H(+)
- BioF, 7-keto-8-aminopelargonate synthetase (COG0156; EC 2.3.1.47): COUCH_RS06000 (WP_249611101.1, 412 aa), COUCH_RS09315 (WP_249611660.1, 378 aa)
  6-carboxyhexanoyl-[ACP] + L-alanine + H(+) = (8S)-8-amino-7-oxononanoate + holo-[ACP] + CO2
- BioA, Adenosylmethionine-8-amino-7-oxononanoate aminotransferase (COG0161; EC 2.6.1.62): COUCH_RS13430 (WP_249612410.1, 419 aa), COUCH_RS25490 (WP_249613806.1, 456 aa)
  (8S)-8-amino-7-oxononanoate + S-adenosyl-L-methionine = S-adenosyl-4-methylsulfanyl-2-oxobutanoate + (7R,8S)-7,8-diammoniononanoate
- BioD, Dethiobiotin synthetase (COG0132; EC 6.3.3.3): COUCH_RS09310 (WP_249613647.1, 257 aa)
  (7R,8S)-7,8-diammoniononanoate + CO2 + ATP = (4R,5S)-dethiobiotin + ADP + phosphate + 3 H(+)
- BioB, Biotin synthase (COG0502; EC 2.8.1.6): COUCH_RS09320 (WP_249611661.1, 331 aa)
  (4R,5S)-dethiobiotin + (sulfur carrier)-SH + 2 reduced [2Fe-2S]-[ferredoxin] + 2 S-adenosyl-L-methionine = (sulfur carrier)-H + biotin + 2 5'-deoxyadenosine + 2 L-methionine + 2 oxidized [2Fe-2S]-[ferredoxin]
- BirA2, Biotin-protein ligase (COG0340; EC 6.3.4.15): COUCH_RS04660 (WP_249610858.1, 289 aa)
  biotin + L-lysyl-[protein] + ATP = N(6)-biotinyl-L-lysyl-[protein] + AMP + diphosphate + H(+)
Not found in this genome: BioW (COG1424)

Pathway or system: Biotin biosynthesis.
